Organism: Fragaria vesca
Source: PlantRegMap
Method: promoter scan with the factor's binding motif, no further support

Genes with the motif in their promoter (522):
gene00195-v1.0-hybrid, gene00263-v1.0-hybrid, gene00348-v1.0-hybrid, gene00375-v1.0-hybrid, gene00600-v1.0-hybrid, gene00625-v1.0-hybrid, gene00747-v1.0-hybrid, gene00840-v1.0-hybrid, gene00896-v1.0-hybrid, gene01000-v1.0-hybrid, gene01007-v1.0-hybrid, gene01108-v1.0-hybrid, gene01147-v1.0-hybrid, gene01162-v1.0-hybrid, gene01290-v1.0-hybrid, gene01298-v1.0-hybrid, gene01375-v1.0-hybrid, gene01513-v1.0-hybrid, gene01514-v1.0-hybrid, gene01622-v1.0-hybrid, gene01629-v1.0-hybrid, gene01686-v1.0-hybrid, gene01982-v1.0-hybrid, gene01987-v1.0-hybrid, gene02162-v1.0-hybrid,
gene02520-v1.0-hybrid, gene02562-v1.0-hybrid, gene02601-v1.0-hybrid, gene02638-v1.0-hybrid, gene02698-v1.0-hybrid, gene02699-v1.0-hybrid, gene02707-v1.0-hybrid, gene03288-v1.0-hybrid, gene03309-v1.0-hybrid, gene03387-v1.0-hybrid, gene03396-v1.0-hybrid, gene03403-v1.0-hybrid, gene03478-v1.0-hybrid, gene03522-v1.0-hybrid, gene03632-v1.0-hybrid, gene03633-v1.0-hybrid, gene03685-v1.0-hybrid, gene03757-v1.0-hybrid, gene03758-v1.0-hybrid, gene03915-v1.0-hybrid, gene03916-v1.0-hybrid, gene04171-v1.0-hybrid, gene04353-v1.0-hybrid, gene04828-v1.0-hybrid, gene04833-v1.0-hybrid,
gene04947-v1.0-hybrid, gene04987-v1.0-hybrid, gene05045-v1.0-hybrid, gene05119-v1.0-hybrid, gene05236-v1.0-hybrid, gene05254-v1.0-hybrid, gene05319-v1.0-hybrid, gene05350-v1.0-hybrid, gene05417-v1.0-hybrid, gene05516-v1.0-hybrid, gene05546-v1.0-hybrid, gene05551-v1.0-hybrid, gene05638-v1.0-hybrid, gene05777-v1.0-hybrid, gene05788-v1.0-hybrid, gene05818-v1.0-hybrid, gene05841-v1.0-hybrid, gene05957-v1.0-hybrid, gene06084-v1.0-hybrid, gene06166-v1.0-hybrid, gene06495-v1.0-hybrid, gene06628-v1.0-hybrid, gene06712-v1.0-hybrid, gene06729-v1.0-hybrid, gene06859-v1.0-hybrid,
gene07458-v1.0-hybrid, gene07557-v1.0-hybrid, gene07564-v1.0-hybrid, gene07569-v1.0-hybrid, gene07646-v1.0-hybrid, gene07650-v1.0-hybrid, gene07664-v1.0-hybrid, gene07702-v1.0-hybrid, gene07709-v1.0-hybrid, gene07757-v1.0-hybrid, gene07764-v1.0-hybrid, gene07768-v1.0-hybrid, gene07844-v1.0-hybrid, gene08058-v1.0-hybrid, gene08138-v1.0-hybrid, gene08227-v1.0-hybrid, gene08251-v1.0-hybrid, gene08275-v1.0-hybrid, gene08276-v1.0-hybrid, gene08327-v1.0-hybrid, gene08334-v1.0-hybrid, gene08341-v1.0-hybrid, gene08342-v1.0-hybrid, gene08360-v1.0-hybrid, gene08388-v1.0-hybrid,
gene08436-v1.0-hybrid, gene08494-v1.0-hybrid, gene08500-v1.0-hybrid, gene08518-v1.0-hybrid, gene08557-v1.0-hybrid, gene08604-v1.0-hybrid, gene08752-v1.0-hybrid, gene08753-v1.0-hybrid, gene08772-v1.0-hybrid, gene08807-v1.0-hybrid, gene08810-v1.0-hybrid, gene08917-v1.0-hybrid, gene08959-v1.0-hybrid, gene09028-v1.0-hybrid, gene09345-v1.0-hybrid, gene09504-v1.0-hybrid, gene09573-v1.0-hybrid, gene09656-v1.0-hybrid, gene09659-v1.0-hybrid, gene09794-v1.0-hybrid, gene09876-v1.0-hybrid, gene09932-v1.0-hybrid, gene09976-v1.0-hybrid, gene09982-v1.0-hybrid, gene10002-v1.0-hybrid,
gene10003-v1.0-hybrid, gene10005-v1.0-hybrid, gene10047-v1.0-hybrid, gene10104-v1.0-hybrid, gene10105-v1.0-hybrid, gene10137-v1.0-hybrid, gene10163-v1.0-hybrid, gene10182-v1.0-hybrid, gene10213-v1.0-hybrid, gene10232-v1.0-hybrid, gene10274-v1.0-hybrid, gene10325-v1.0-hybrid, gene10586-v1.0-hybrid, gene10602-v1.0-hybrid, gene10616-v1.0-hybrid, gene10638-v1.0-hybrid, gene10747-v1.0-hybrid, gene10810-v1.0-hybrid, gene10913-v1.0-hybrid, gene10921-v1.0-hybrid, gene10922-v1.0-hybrid, gene11077-v1.0-hybrid, gene11095-v1.0-hybrid, gene11122-v1.0-hybrid, gene11124-v1.0-hybrid,
gene11337-v1.0-hybrid, gene11338-v1.0-hybrid, gene11343-v1.0-hybrid, gene11358-v1.0-hybrid, gene11398-v1.0-hybrid, gene11407-v1.0-hybrid, gene11408-v1.0-hybrid, gene11428-v1.0-hybrid, gene11508-v1.0-hybrid, gene11551-v1.0-hybrid, gene11615-v1.0-hybrid, gene11703-v1.0-hybrid, gene11719-v1.0-hybrid, gene11814-v1.0-hybrid, gene11824-v1.0-hybrid, gene11848-v1.0-hybrid, gene11852-v1.0-hybrid, gene11855-v1.0-hybrid, gene11895-v1.0-hybrid, gene12032-v1.0-hybrid, gene12055-v1.0-hybrid, gene12058-v1.0-hybrid, gene12184-v1.0-hybrid, gene12196-v1.0-hybrid, gene12246-v1.0-hybrid,
gene12376-v1.0-hybrid, gene12543-v1.0-hybrid, gene12650-v1.0-hybrid, gene12674-v1.0-hybrid, gene12720-v1.0-hybrid, gene12747-v1.0-hybrid, gene12838-v1.0-hybrid, gene12895-v1.0-hybrid, gene12996-v1.0-hybrid, gene13168-v1.0-hybrid, gene13191-v1.0-hybrid, gene13193-v1.0-hybrid, gene13196-v1.0-hybrid, gene13285-v1.0-hybrid, gene13289-v1.0-hybrid, gene13316-v1.0-hybrid, gene13408-v1.0-hybrid, gene13410-v1.0-hybrid, gene13445-v1.0-hybrid, gene13753-v1.0-hybrid, gene13777-v1.0-hybrid, gene13802-v1.0-hybrid, gene13870-v1.0-hybrid, gene13888-v1.0-hybrid, gene13913-v1.0-hybrid,
gene13960-v1.0-hybrid, gene14079-v1.0-hybrid, gene14086-v1.0-hybrid, gene14141-v1.0-hybrid, gene14305-v1.0-hybrid, gene14323-v1.0-hybrid, gene14353-v1.0-hybrid, gene14509-v1.0-hybrid, gene14719-v1.0-hybrid, gene14741-v1.0-hybrid, gene14909-v1.0-hybrid, gene15031-v1.0-hybrid, gene15188-v1.0-hybrid, gene15189-v1.0-hybrid, gene15197-v1.0-hybrid, gene15212-v1.0-hybrid, gene15469-v1.0-hybrid, gene15473-v1.0-hybrid, gene15610-v1.0-hybrid, gene15611-v1.0-hybrid, gene15632-v1.0-hybrid, gene15678-v1.0-hybrid, gene15684-v1.0-hybrid, gene15745-v1.0-hybrid, gene15746-v1.0-hybrid,
gene15757-v1.0-hybrid, gene15797-v1.0-hybrid, gene15849-v1.0-hybrid, gene15904-v1.0-hybrid, gene15968-v1.0-hybrid, gene16055-v1.0-hybrid, gene16097-v1.0-hybrid, gene16100-v1.0-hybrid, gene16172-v1.0-hybrid, gene16178-v1.0-hybrid, gene16378-v1.0-hybrid, gene16431-v1.0-hybrid, gene16720-v1.0-hybrid, gene16754-v1.0-hybrid, gene16888-v1.0-hybrid, gene16891-v1.0-hybrid, gene16897-v1.0-hybrid, gene16907-v1.0-hybrid, gene17069-v1.0-hybrid, gene17190-v1.0-hybrid, gene17228-v1.0-hybrid, gene17385-v1.0-hybrid, gene17424-v1.0-hybrid, gene17476-v1.0-hybrid, gene17648-v1.0-hybrid,
gene17649-v1.0-hybrid, gene17674-v1.0-hybrid, gene17698-v1.0-hybrid, gene17704-v1.0-hybrid, gene17755-v1.0-hybrid, gene17817-v1.0-hybrid, gene17837-v1.0-hybrid, gene17895-v1.0-hybrid, gene17939-v1.0-hybrid, gene17980-v1.0-hybrid, gene17991-v1.0-hybrid, gene18018-v1.0-hybrid, gene18080-v1.0-hybrid, gene18108-v1.0-hybrid, gene18135-v1.0-hybrid, gene18199-v1.0-hybrid, gene18293-v1.0-hybrid, gene18319-v1.0-hybrid, gene18335-v1.0-hybrid, gene18336-v1.0-hybrid, gene18353-v1.0-hybrid, gene18406-v1.0-hybrid, gene18414-v1.0-hybrid, gene18415-v1.0-hybrid, gene18469-v1.0-hybrid,
gene18568-v1.0-hybrid, gene18575-v1.0-hybrid, gene18732-v1.0-hybrid, gene18792-v1.0-hybrid, gene18847-v1.0-hybrid, gene19176-v1.0-hybrid, gene19189-v1.0-hybrid, gene19210-v1.0-hybrid, gene19219-v1.0-hybrid, gene19269-v1.0-hybrid, gene19436-v1.0-hybrid, gene19518-v1.0-hybrid, gene19528-v1.0-hybrid, gene19581-v1.0-hybrid, gene19648-v1.0-hybrid, gene19738-v1.0-hybrid, gene19740-v1.0-hybrid, gene19785-v1.0-hybrid, gene19807-v1.0-hybrid, gene20067-v1.0-hybrid, gene20099-v1.0-hybrid, gene20119-v1.0-hybrid, gene20173-v1.0-hybrid, gene20192-v1.0-hybrid, gene20207-v1.0-hybrid,
gene20373-v1.0-hybrid, gene20433-v1.0-hybrid, gene20446-v1.0-hybrid, gene20526-v1.0-hybrid, gene20549-v1.0-hybrid, gene20653-v1.0-hybrid, gene20836-v1.0-hybrid, gene20877-v1.0-hybrid, gene21051-v1.0-hybrid, gene21218-v1.0-hybrid, gene21409-v1.0-hybrid, gene21503-v1.0-hybrid, gene21514-v1.0-hybrid, gene21579-v1.0-hybrid, gene21609-v1.0-hybrid, gene21642-v1.0-hybrid, gene21649-v1.0-hybrid, gene21699-v1.0-hybrid, gene21704-v1.0-hybrid, gene21836-v1.0-hybrid, gene21875-v1.0-hybrid, gene21947-v1.0-hybrid, gene22152-v1.0-hybrid, gene22210-v1.0-hybrid, gene22215-v1.0-hybrid,
gene22299-v1.0-hybrid, gene22300-v1.0-hybrid, gene22348-v1.0-hybrid, gene22366-v1.0-hybrid, gene22367-v1.0-hybrid, gene22372-v1.0-hybrid, gene22465-v1.0-hybrid, gene22480-v1.0-hybrid, gene22512-v1.0-hybrid, gene22570-v1.0-hybrid, gene22585-v1.0-hybrid, gene22752-v1.0-hybrid, gene22817-v1.0-hybrid, gene22881-v1.0-hybrid, gene22941-v1.0-hybrid, gene23146-v1.0-hybrid, gene23147-v1.0-hybrid, gene23180-v1.0-hybrid, gene23200-v1.0-hybrid, gene23202-v1.0-hybrid, gene23218-v1.0-hybrid, gene23240-v1.0-hybrid, gene23288-v1.0-hybrid, gene23386-v1.0-hybrid, gene23469-v1.0-hybrid,
gene23550-v1.0-hybrid, gene23718-v1.0-hybrid, gene23752-v1.0-hybrid, gene23769-v1.0-hybrid, gene23775-v1.0-hybrid, gene23886-v1.0-hybrid, gene23889-v1.0-hybrid, gene23947-v1.0-hybrid, gene23952-v1.0-hybrid, gene23984-v1.0-hybrid, gene23996-v1.0-hybrid, gene24010-v1.0-hybrid, gene24044-v1.0-hybrid, gene24149-v1.0-hybrid, gene24151-v1.0-hybrid, gene24181-v1.0-hybrid, gene24280-v1.0-hybrid, gene24422-v1.0-hybrid, gene24500-v1.0-hybrid, gene24603-v1.0-hybrid, gene24607-v1.0-hybrid, gene24611-v1.0-hybrid, gene24660-v1.0-hybrid, gene24750-v1.0-hybrid, gene24771-v1.0-hybrid,
gene24779-v1.0-hybrid, gene24829-v1.0-hybrid, gene25162-v1.0-hybrid, gene25252-v1.0-hybrid, gene25255-v1.0-hybrid, gene25265-v1.0-hybrid, gene25291-v1.0-hybrid, gene25345-v1.0-hybrid, gene25478-v1.0-hybrid, gene25486-v1.0-hybrid, gene25523-v1.0-hybrid, gene25678-v1.0-hybrid, gene25683-v1.0-hybrid, gene25684-v1.0-hybrid, gene25744-v1.0-hybrid, gene25882-v1.0-hybrid, gene25968-v1.0-hybrid, gene25995-v1.0-hybrid, gene26135-v1.0-hybrid, gene26136-v1.0-hybrid, gene26227-v1.0-hybrid, gene26304-v1.0-hybrid, gene26305-v1.0-hybrid, gene26306-v1.0-hybrid, gene26389-v1.0-hybrid,
gene26473-v1.0-hybrid, gene26592-v1.0-hybrid, gene26629-v1.0-hybrid, gene26631-v1.0-hybrid, gene26659-v1.0-hybrid, gene26805-v1.0-hybrid, gene26825-v1.0-hybrid, gene26874-v1.0-hybrid, gene26920-v1.0-hybrid, gene27146-v1.0-hybrid, gene27180-v1.0-hybrid, gene27267-v1.0-hybrid, gene27302-v1.0-hybrid, gene27324-v1.0-hybrid, gene27388-v1.0-hybrid, gene27431-v1.0-hybrid, gene27434-v1.0-hybrid, gene27461-v1.0-hybrid, gene27697-v1.0-hybrid, gene27716-v1.0-hybrid, gene28102-v1.0-hybrid, gene28279-v1.0-hybrid, gene28290-v1.0-hybrid, gene28425-v1.0-hybrid, gene28593-v1.0-hybrid,
gene28624-v1.0-hybrid, gene28679-v1.0-hybrid, gene28802-v1.0-hybrid, gene28833-v1.0-hybrid, gene28860-v1.0-hybrid, gene28862-v1.0-hybrid, gene29030-v1.0-hybrid, gene29164-v1.0-hybrid, gene29262-v1.0-hybrid, gene29263-v1.0-hybrid, gene29305-v1.0-hybrid, gene29346-v1.0-hybrid, gene29371-v1.0-hybrid, gene29386-v1.0-hybrid, gene29387-v1.0-hybrid, gene29526-v1.0-hybrid, gene29532-v1.0-hybrid, gene29626-v1.0-hybrid, gene29724-v1.0-hybrid, gene29750-v1.0-hybrid, gene29838-v1.0-hybrid, gene29849-v1.0-hybrid, gene29957-v1.0-hybrid, gene29979-v1.0-hybrid, gene30022-v1.0-hybrid,
gene30111-v1.0-hybrid, gene30125-v1.0-hybrid, gene30142-v1.0-hybrid, gene30185-v1.0-hybrid, gene30363-v1.0-hybrid, gene30402-v1.0-hybrid, gene30510-v1.0-hybrid, gene30511-v1.0-hybrid, gene30578-v1.0-hybrid, gene30603-v1.0-hybrid, gene30848-v1.0-hybrid, gene30976-v1.0-hybrid, gene31090-v1.0-hybrid, gene31091-v1.0-hybrid, gene31111-v1.0-hybrid, gene31178-v1.0-hybrid, gene31182-v1.0-hybrid, gene31219-v1.0-hybrid, gene31220-v1.0-hybrid, gene31266-v1.0-hybrid, gene31340-v1.0-hybrid, gene31375-v1.0-hybrid, gene31414-v1.0-hybrid, gene31472-v1.0-hybrid, gene31495-v1.0-hybrid,
gene31533-v1.0-hybrid, gene31576-v1.0-hybrid, gene31665-v1.0-hybrid, gene31714-v1.0-hybrid, gene31715-v1.0-hybrid, gene31724-v1.0-hybrid, gene31772-v1.0-hybrid, gene31779-v1.0-hybrid, gene31780-v1.0-hybrid, gene31951-v1.0-hybrid, gene31970-v1.0-hybrid, gene32031-v1.0-hybrid, gene32057-v1.0-hybrid, gene32080-v1.0-hybrid, gene32102-v1.0-hybrid, gene32290-v1.0-hybrid, gene32291-v1.0-hybrid, gene32345-v1.0-hybrid, gene32434-v1.0-hybrid, gene32475-v1.0-hybrid, gene32505-v1.0-hybrid, gene32579-v1.0-hybrid, gene32640-v1.0-hybrid, gene32699-v1.0-hybrid, gene33412-v1.0-hybrid,
gene33907-v1.0-hybrid, gene34004-v1.0-hybrid, gene34006-v1.0-hybrid, gene34035-v1.0-hybrid, gene34218-v1.0-hybrid, gene34247-v1.0-hybrid, gene34328-v1.0-hybrid, gene34363-v1.0-hybrid, gene34368-v1.0-hybrid, gene34447-v1.0-hybrid, gene34474-v1.0-hybrid, gene34581-v1.0-hybrid, gene34589-v1.0-hybrid, gene34665-v1.0-hybrid, gene34913-v1.0-hybrid, gene34931-v1.0-hybrid, gene34999-v1.0-hybrid, gene35010-v1.0-hybrid, gene35012-v1.0-hybrid, gene35054-v1.0-hybrid, gene35106-v1.0-hybrid, gene35109-v1.0-hybrid

Regulon: gene20347-v1.0-hybrid targets
